One subsystem of EMBL GEMs Actinomyces dentalis DSM 19115, a genome-scale metabolic model of Actinomyces dentalis DSM 19115: 25 reactions and 13 genes.
The model file names no subsystems; reactions are grouped by the subsystem or pathway that their identifiers have in BiGG, VMH, KEGG or MetaCyc, so a group may be only a fragment of its pathway.

reaction | equation | compartment | EC | gene rule | PMID
Chloride transport out via proton antiport (2:1) (periplasm) | H+ [cytosol] + 2 Chloride [periplasm] => 2 Chloride [cytosol] + H+ [periplasm] | several | - | G446_RS16370 or G446_RS17175 | -
Fe-enterobactin transport via ABC system (periplasm) | ATP [cytosol] + H2O [cytosol] + Fe-enterobactin [periplasm] => ADP [cytosol] + Fe-enterobactin [cytosol] + H+ [cytosol] + Phosphate [cytosol] | several | 3.6.3.34 | - | -
Fe-enterobactin reduction (Fe(III)-unloading) | 2 Fe-enterobactin + Reduced FMN => 2 Enterochelin + 2 Fe2+ + FMN + 2 H+ | cytosol | - | - | -
Iron (Fe+2) transport out via proton antiport (periplasm) | Fe2+ [cytosol] + H+ [periplasm] => H+ [cytosol] + Fe2+ [periplasm] | several | - | G446_RS0112215 | -
Iron (II) transport via ABC system (periplasm) | ATP [cytosol] + H2O [cytosol] + Fe2+ [periplasm] => ADP [cytosol] + Fe2+ [cytosol] + H+ [cytosol] + Phosphate [cytosol] | several | - | G446_RS0105595 or era | -
Iron (II) transport in via proton symport (periplasm) | Fe2+ [periplasm] + H+ [periplasm] => Fe2+ [cytosol] + H+ [cytosol] | several | - | G446_RS0111860 | -
Ferroxidase | 4 Fe2+ + 4 H+ + O2 => 4 Fe3+ + 2 H2O | periplasm | 1.16.3.1 | - | -
Enterochelin transport (secretion periplasm) | Enterochelin [periplasm] + H+ [periplasm] => H+ [cytosol] + Enterochelin [extracellular space] | several | - | - | -
Hydrogen sulfide oxidation | Hydrogen sulfide + 2 O2 => 2 H+ + Sulfate | cytosol | - | - | -
Magnesium (Mg+2) ABC transporter (ubtake, periplasm) | ATP [cytosol] + H2O [cytosol] + Magnesium [periplasm] => ADP [cytosol] + H+ [cytosol] + Magnesium [cytosol] + Phosphate [cytosol] | several | 3.6.3.2 | G446_RS0103840 | -
Ammonia reversible transport (periplasm) | Ammonium [periplasm] <=> Ammonium [cytosol] | several | - | none (spontaneous) | -
O2 transport via diffusion (periplasm) | O2 [periplasm] <=> O2 [cytosol] | several | - | none (spontaneous) | -
Salmochelin S4 Fe III transport via ABC system periplasm | ATP [cytosol] + H2O [cytosol] + Salmochelin-S4-Fe-III [periplasm] => ADP [cytosol] + H+ [cytosol] + Phosphate [cytosol] + Salmochelin-S4-Fe-III [cytosol] | several | - | - | -
Salmochelin S4 Fe III reduction Fe III unloading | Reduced FMN + 2 Salmochelin-S4-Fe-III => 2 Fe2+ + FMN + 2 H+ + 2 Salmochelin-S4 | cytosol | - | - | -
Salmochelin S4 transport secretion periplasm | H+ [periplasm] + Salmochelin-S4 [periplasm] => H+ [cytosol] + Salmochelin-S4 [extracellular space] | several | - | - | -
Cobalt (Co+2) transport out via proton antiport (periplasm) | Co2+ [cytosol] + H+ [periplasm] => H+ [cytosol] + Co2+ [periplasm] | several | - | G446_RS0112215 or G446_RS0113980 | -
Cobalt transport in via permease (no H+) | Co2+ [periplasm] => Co2+ [cytosol] | several | - | - | -
Potassium transport in via proton symport (periplasm) | H+ [periplasm] + Potassium [periplasm] => H+ [cytosol] + Potassium [cytosol] | several | - | G446_RS0100125 | -
Potassium transport out via proton antiport (periplasm) | Potassium [cytosol] + H+ [periplasm] => H+ [cytosol] + Potassium [periplasm] | several | - | G446_RS17665 | -
Manganese (Mn+2) transport out via proton antiport (periplasm) | Mn2+ [cytosol] + H+ [periplasm] => H+ [cytosol] + Mn2+ [periplasm] | several | - | G446_RS0112215 or G446_RS0113980 | -
Manganese Mn2 transport via ABC system periplasm | ATP [cytosol] + H2O [cytosol] + Mn2+ [periplasm] => ADP [cytosol] + H+ [cytosol] + Mn2+ [cytosol] + Phosphate [cytosol] | several | 3.6.3.35 | WP_026409510.1 and G446_RS0110705 and G446_RS16325 | -
Nickle (Ni+2) transport out via proton antiport (periplasm) | Nickel [cytosol] + H+ [periplasm] => H+ [cytosol] + Nickel [periplasm] | several | - | G446_RS0112215 or G446_RS0113980 | -
Nickel (+2) transport in via permease (no H+) | Nickel [periplasm] => Nickel [cytosol] | several | - | - | -
Zinc (Zn+2) transport out via proton antiport (periplasm) | Zinc [cytosol] + H+ [periplasm] => H+ [cytosol] + Zinc [periplasm] | several | - | G446_RS0112215 or G446_RS0113980 | -
Zinc (Zn+2) transport via ABC system (periplasm) | ATP [cytosol] + H2O [cytosol] + Zinc [periplasm] => ADP [cytosol] + H+ [cytosol] + Phosphate [cytosol] + Zinc [cytosol] | several | 3.6.3.5 | WP_026409510.1 and G446_RS0110705 and G446_RS16325 | -

Genes: G446_RS16370, G446_RS17175, G446_RS0112215, G446_RS0113980, G446_RS0105595, era, G446_RS0111860, G446_RS0100125, G446_RS17665, G446_RS0103840, WP_026409510.1, G446_RS0110705, G446_RS16325

Subsystem: Inorganic Ion Transport and Metabolism